Glutathione biosynthesis in Sediminitomix flava

Class: Sulfur metabolism. Proteins placed by automatic annotation (unreviewed entries).

Sub-pathway: glutathione from L-cysteine and L-glutamate
Step 1 of 2: glutamate--cysteine ligase (EC 6.3.2.2). Genes: BC781_104356 (A0A315Z829)
  L-cysteine + L-glutamate + ATP = gamma-L-glutamyl-L-cysteine + ADP + phosphate + H(+) [RHEA:13285]
